MapMan bin: Coenzyme metabolism > phylloquinone biosynthesis > isochorismate synthase (ICS)
Species: Zea mays
Database: MapMan bin assignment (MapMan store resource 537)
Identifier: 7.14.2
Parent bin: Coenzyme metabolism > phylloquinone biosynthesis

Genes assigned to this bin (1):
- LOC100275708 (Isochorismate synthase 2 chloroplastic)
